A KEGG organism pathway
Organism: Bifidobacterium fermentum (Prokaryotes > Bacteria > Actinomycetota > Bifidobacterium)
Projected from a reference pathway through KEGG orthologs, so not all of it need apply to this organism.

Reaction sequence 1:
(1) 3-Phospho-D-glycerate => 3-Phosphonooxypyruvate. 3-Phospho-D-glycerate + NAD+ <=> 3-Phosphonooxypyruvate + NADH + H+ (R01513, EC 1.1.1.95). Catalysed by D-3-phosphoglycerate dehydrogenase / 2-oxoglutarate reductase: serA (QN062_00250).
(2) 3-Phosphonooxypyruvate => O-Phospho-L-serine. O-Phospho-L-serine + 2-Oxoglutarate <=> 3-Phosphonooxypyruvate + L-Glutamate (R04173, EC 2.6.1.52). Catalysed by phosphoserine aminotransferase: serC (QN062_08510).
(3) O-Phospho-L-serine => L-Serine. O-Phospho-L-serine + H2O <=> L-Serine + Orthophosphate (R00582, EC 3.1.3.3). Catalysed by phosphoserine phosphatase: serB (QN062_03070).

Further reactions:
- Glycine => L-Serine. 5,10-Methylenetetrahydrofolate + Glycine + H2O <=> Tetrahydrofolate + L-Serine (R00945, EC 2.1.2.1). Catalysed by glycine hydroxymethyltransferase: glyA (QN062_00565).
- 2-Phospho-D-glycerate <=> Phosphoenolpyruvate. 2-Phospho-D-glycerate <=> Phosphoenolpyruvate + H2O (R00658, EC 4.2.1.11). Catalysed by enolase 1/2/3: eno (QN062_01410), eno (QN062_06940).
- Phosphoenolpyruvate => Oxaloacetate. Orthophosphate + Oxaloacetate <=> H2O + Phosphoenolpyruvate + CO2 (R00345, EC 4.1.1.31). Catalysed by phosphoenolpyruvate carboxylase: QN062_06590.
- Acetate <=> Acetyl phosphate. ATP + Acetate <=> ADP + Acetyl phosphate (R00315, EC 2.7.2.1). Catalysed by acetate kinase: QN062_02475.
- Acetyl phosphate <=> Acetyl-CoA. Acetyl-CoA + Orthophosphate <=> CoA + Acetyl phosphate (R00230, EC 2.3.1.8). Catalysed by phosphate acetyltransferase: pta (QN062_02470).
- Glycerone phosphate <=> D-Fructose 1,6-bisphosphate. D-Fructose 1,6-bisphosphate <=> Glycerone phosphate + D-Glyceraldehyde 3-phosphate (R01068, EC 4.1.2.13). Catalysed by fructose-bisphosphate aldolase, class II: fbaA (QN062_07050).
- L-Serine => 5,10-Methylenetetrahydromethanopterin. L-Serine + 5,6,7,8-Tetrahydromethanopterin <=> 5,10-Methylenetetrahydromethanopterin + Glycine + H2O (R09099, EC 2.1.2.1). Catalysed by glycine hydroxymethyltransferase: glyA.
- 2-Phospho-D-glycerate <=> 3-Phospho-D-glycerate (R01518, EC 5.4.2.11). Catalysed by 2,3-bisphosphoglycerate-dependent phosphoglycerate mutase: QN062_00450, QN062_08485.
- Coenzyme F420 => Coenzyme F420-3. ATP + Coenzyme F420 + L-Glutamate <=> ADP + Coenzyme F420-3 + Orthophosphate (R09401, EC 6.3.2.32). Catalysed by gamma-F420-2:alpha-L-glutamate ligase: QN062_02910.

Name of this pathway: Methane metabolism - Bifidobacterium fermentum
KEGG pathway bfk00680
Class: Metabolism > Energy metabolism

Methane is metabolized principally by methanotrophs and methanogens in the global carbon cycle. Methanotrophs consume methane as the only source of carbon, while methanogens produce methane as a metabolic byproduct. Methylotrophs, which are microorganisms that can obtain energy for growth by oxidizing one-carbon compounds, such as methanol and methane, are situated between methanotrophs and methanogens. Methanogens can obtain energy for growth by converting a limited number of substrates to methane under anaerobic conditions. Three types of methanogenic pathways are known: CO2 to methane, methanol to methane, and acetate to methane. Methanogens use 2-mercaptoethanesulfonate (CoM; coenzyme M) as the terminal methyl carrier in methanogenesis and have four enzymes for CoM biosynthesis. Coenzyme B-Coenzyme M heterodisulfide reductase (Hdr), requiring for the final reaction steps of methanogenic pathway, is divided into two types: cytoplasmic HdrABC in most methanogens and membrane-bound HdrED in Methanosarcina species. In methanotrophs and methyltrophs methane is oxidized to form formaldehyde, which is at the diverging point for further oxidation to CO2 for energy source and assimilation for biosynthesis. There are three pathways that convert formaldehyde to C2 or C3 compounds: serine pathway, ribulose monophosphate pathway, and xylulose monophosphate pathway. The first two pathways are found in prokaryotes and the third is found in yeast. As a special case of methylotrophs, various amines can be used as carbon sources in trimethylamine metabolism.

Modules complete in this genome:
- Serine biosynthesis, glycerate-3P => serine (M00020)
